# Bacterial chemotaxis - Aminithiophilus ramosus
KEGG pathway aram02030
Organism: Aminithiophilus ramosus (Prokaryotes > Bacteria > Synergistota > Aminithiophilus)
Genes are placed on KEGG's reference pathway by orthology. The organism may not use every step.
Class: Cellular Processes > Cell motility

## Interactions and regulation (reference wiring, genes placed by orthology)
* Key: -> activation, -| inhibition, => induced expression, =| repressed expression, --- binding, -+- dissociation, ..> indirect effect, -/- lost interaction, ... state change.
* KAR29_09795 [cheA] -> KAR29_08200 [cheY]/KAR29_09850 [cheY]/KAR29_11525 [cheY]; KAR29_08510 [cheB]/KAR29_09800 [cheB]/KAR29_05530 [cheB]; KAR29_02440 [cheV] (phosphorylation)
* KAR29_08510 [cheB]/KAR29_09800 [cheB]/KAR29_05530 [cheB] -> KAR29_10700 [mcp] group (KAR29_10700 [mcp], KAR29_12800 [mcp], KAR29_13035 [mcp], KAR29_13445 [mcp], KAR29_00120 [mcp], KAR29_00245 [mcp], KAR29_00585 [mcp], KAR29_00610 [mcp], KAR29_00680 [mcp], KAR29_00780 [mcp], KAR29_01805 [mcp], KAR29_01875 [mcp], KAR29_01910 [mcp], KAR29_05200 [mcp], KAR29_05315 [mcp]) (demethylation, inhibition)
* KAR29_10700 [mcp] group -> the complex of KAR29_02625 [cheW]/KAR29_05195 [cheW]/KAR29_05545 [cheW] + KAR29_09795 [cheA]
* KAR29_08200 [cheY]/KAR29_09850 [cheY]/KAR29_11525 [cheY] ..> the complex of fliN + fliM + fliG
* KAR29_08200 [cheY]/KAR29_09850 [cheY]/KAR29_11525 [cheY] -+- KAR29_09790 [cheC]
* KAR29_09790 [cheC] --- KAR29_09785 [cheD]
* KAR29_09785 [cheD] -> KAR29_10700 [mcp] group
* the complex of fliN + fliM + fliG ..> the complex of KAR29_09875 [motA] + KAR29_09870 [motB]
* KAR29_05550 [cheR]/KAR29_06650 [cheR] -> KAR29_10700 [mcp] group (methylation, inhibition)
* KAR29_02240 [cheX] -| KAR29_08200 [cheY]/KAR29_09850 [cheY]/KAR29_11525 [cheY] (dephosphorylation)
* fliN -| KAR29_08200 [cheY]/KAR29_09850 [cheY]/KAR29_11525 [cheY] (dephosphorylation)
* Dipeptide -> KAR29_00645 [dppA]

## Genes
* KAR29_10700: methyl-accepting chemotaxis protein [K03406]
* KAR29_12800: methyl-accepting chemotaxis protein [K03406]
* KAR29_13035: methyl-accepting chemotaxis protein [K03406]
* KAR29_13445: methyl-accepting chemotaxis protein [K03406]
* KAR29_00120: methyl-accepting chemotaxis protein [K03406]
* KAR29_00245: methyl-accepting chemotaxis protein [K03406]
* KAR29_00585: Cache 3/Cache 2 fusion domain-containing protein [K03406]
* KAR29_00610: methyl-accepting chemotaxis protein [K03406]
* KAR29_00680: methyl-accepting chemotaxis protein [K03406]
* KAR29_00780: methyl-accepting chemotaxis protein [K03406]
* KAR29_01805: methyl-accepting chemotaxis protein [K03406]
* KAR29_01875: methyl-accepting chemotaxis protein [K03406]
* KAR29_01910: HAMP domain-containing protein [K03406]
* KAR29_05200: methyl-accepting chemotaxis protein [K03406]
* KAR29_05315: methyl-accepting chemotaxis protein [K03406]
* KAR29_00645: ABC transporter substrate-binding protein [K12368]
* KAR29_09795: chemotaxis protein CheA [K03407; EC 2.7.13.3]
* KAR29_02625: purine-binding chemotaxis protein CheW [K03408]
* KAR29_05195: purine-binding chemotaxis protein CheW [K03408]
* KAR29_05545: purine-binding chemotaxis protein CheW [K03408]
* KAR29_08200: response regulator [K03413]
* KAR29_09850: response regulator [K03413]
* KAR29_11525: response regulator [K03413]
* KAR29_09790: chemotaxis protein CheC [K03410]
* KAR29_02240: chemotaxis protein CheX [K03409]
* KAR29_08510: chemotaxis protein CheB [K03412; EC 3.1.1.61, 3.5.1.44]
* KAR29_09800: chemotaxis response regulator protein-glutamate methylesterase [K03412; EC 3.1.1.61, 3.5.1.44]
* KAR29_05530: response regulator [K03412; EC 3.1.1.61, 3.5.1.44]
* KAR29_02440: chemotaxis protein CheV [K03415]
* KAR29_09785: chemotaxis protein CheD [K03411; EC 3.5.1.44]
* KAR29_05550: hypothetical protein [K00575; EC 2.1.1.80]
* KAR29_06650: protein-glutamate O-methyltransferase CheR [K00575; EC 2.1.1.80]
* fliG (KAR29_09925): flagellar motor switch protein FliG [K02410]
* fliM (KAR29_09860): flagellar motor switch protein FliM [K02416]
* fliN (KAR29_09855): flagellar motor switch protein FliN [K02417]
* KAR29_09875: flagellar FlbD family protein [K02556]
* KAR29_09870: flagellar motor protein MotB [K02557]
